Organism: Enterobacter genomosp. O. Proteins placed by automatic annotation (unreviewed entries).

Sub-pathway: L-histidine from 5-phospho-alpha-D-ribose 1-diphosphate
Step 1 of 9: ATP phosphoribosyltransferase (EC 2.4.2.17). Genes: hisG (AWI28_14265, A0A0X4EQY1)
  1-(5-phospho-beta-D-ribosyl)-ATP + diphosphate = 5-phospho-alpha-D-ribose 1-diphosphate + ATP [RHEA:18473]
Step 3 of 9: phosphoribosyl-AMP cyclohydrolase (EC 3.5.4.19); phosphoribosyl-ATP diphosphatase (EC 3.6.1.31). Genes: hisI (AWI28_14230, A0A0X4EQX2)
  1-(5-phospho-beta-D-ribosyl)-5'-AMP + H2O = 1-(5-phospho-beta-D-ribosyl)-5-[(5-phospho-beta-D-ribosylamino)methylideneamino]imidazole-4-carboxamide [RHEA:20049]
  1-(5-phospho-beta-D-ribosyl)-ATP + H2O = 1-(5-phospho-beta-D-ribosyl)-5'-AMP + diphosphate + H(+) [RHEA:22828]
Step 4 of 9: 1-(5-phosphoribosyl)-5-[(5-phosphoribosylamino)methylideneamino]imidazole-4-carboxamide isomerase (EC 5.3.1.16). Genes: hisA (AWI28_14240, A0A0X4ER02)
  1-(5-phospho-beta-D-ribosyl)-5-[(5-phospho-beta-D-ribosylamino)methylideneamino]imidazole-4-carboxamide = 5-[(5-phospho-1-deoxy-D-ribulos-1-ylimino)methylamino]-1-(5-phospho-beta-D-ribosyl)imidazole-4-carboxamide [RHEA:15469]
Step 5 of 9: imidazole glycerol-phosphate synthase (EC 4.3.2.10). Genes: hisF (AWI28_14235, A0A0X4ER18)
  5-[(5-phospho-1-deoxy-D-ribulos-1-ylimino)methylamino]-1-(5-phospho-beta-D-ribosyl)imidazole-4-carboxamide + L-glutamine = D-erythro-1-(imidazol-4-yl)glycerol 3-phosphate + 5-amino-1-(5-phospho-beta-D-ribosyl)imidazole-4-carboxamide + L-glutamate + H(+) [RHEA:24793]
Step 5 of 9: imidazole glycerol-phosphate synthase (EC 4.3.2.10); glutaminase (EC 3.5.1.2). Genes: hisH (AWI28_14245, A0A0X4EQZ4)
  5-[(5-phospho-1-deoxy-D-ribulos-1-ylimino)methylamino]-1-(5-phospho-beta-D-ribosyl)imidazole-4-carboxamide + L-glutamine = D-erythro-1-(imidazol-4-yl)glycerol 3-phosphate + 5-amino-1-(5-phospho-beta-D-ribosyl)imidazole-4-carboxamide + L-glutamate + H(+) [RHEA:24793]
  L-glutamine + H2O = L-glutamate + NH4(+) [RHEA:15889]
Step 6 of 9: imidazoleglycerol-phosphate dehydratase (EC 4.2.1.19); histidinol-phosphatase (EC 3.1.3.15). Genes: hisB (AWI28_14250, A0A0X4ER48)
  D-erythro-1-(imidazol-4-yl)glycerol 3-phosphate = 3-(imidazol-4-yl)-2-oxopropyl phosphate + H2O [RHEA:11040]
  L-histidinol phosphate + H2O = L-histidinol + phosphate [RHEA:14465]
Step 7 of 9: histidinol-phosphate transaminase (EC 2.6.1.9). Genes: hisC (AWI28_14255, A0A0X4ER04)
  L-histidinol phosphate + 2-oxoglutarate = 3-(imidazol-4-yl)-2-oxopropyl phosphate + L-glutamate [RHEA:23744]
Step 9 of 9: histidinol dehydrogenase (EC 1.1.1.23). Genes: hisD (AWI28_14260, A0A0X4EQZ9)
  L-histidinol + 2 NAD(+) + H2O = L-histidine + 2 NADH + 3 H(+) [RHEA:20641]

Pathway: L-histidine biosynthesis (amino-acid biosynthesis) in Enterobacter genomosp. O.
